# RNA processing > pre-RNA splicing > spliceosome-associated non-snRNP factor activities > SMU splicing factor complex > component SMU2

Organism: Marchantia polymorpha
Source: MapMan bin assignment (MapMan store resource 538)

Genes assigned to this bin (1):
- mapoly0117s0005

Identifier: 16.1.4.12.2
Parent bin: RNA processing > pre-RNA splicing > spliceosome-associated non-snRNP factor activities > SMU splicing factor complex
